Glyoxylate cycle in Gordonia namibiensis NBRC 108229

Class: Carbohydrate metabolism. Proteins placed by automatic annotation (unreviewed entries).

Sub-pathway: (S)-malate from isocitrate
Step 2 of 2: malate synthase (EC 2.3.3.9). Genes: glcB (GONAM_02_02690, K6WHG0)
  glyoxylate + acetyl-CoA + H2O = (S)-malate + CoA + H(+) [RHEA:18181]
